MapMan bin: Cellular respiration > oxidative phosphorylation > ATP synthase complex > peripheral MF1 subcomplex > subunit epsilon
Species: Punica granatum
Database: MapMan bin assignment (PLAZA 5.0)
Identifier: 2.4.6.2.6
Parent bin: Cellular respiration > oxidative phosphorylation > ATP synthase complex > peripheral MF1 subcomplex

Genes assigned to this bin (1):
- PGR102G2231
